Clusters of the STRING functional association network
Organism: Saccharophagus degradans
Each line gives the genes, then the name.

Sde_0300 (Hypothetical protein); Sde_0301 (Hypothetical protein); Sde_0302 (NADPH-dependent FMN reductase); Sde_0303 (Hypothetical protein); Sde_2770 (Uracil-DNA glycosylase superfamily); Sde_2771 (Conserved hypothetical protein); Sde_2772 (Conserved hypothetical protein); Sde_2773 (Protein of unknown function DUF6, transmembrane); Sde_2774 (LysR, substrate-binding); Sde_2775 (Putative cyclase); Sde_2776 (Nitroreductase) -> Mixed, incl. Benzene-containing compound metabolic process, and AAA domain
Sde_2770 (Uracil-DNA glycosylase superfamily); Sde_2771 (Conserved hypothetical protein); Sde_2772 (Conserved hypothetical protein); Sde_2773 (Protein of unknown function DUF6, transmembrane); Sde_2774 (LysR, substrate-binding); Sde_2776 (Nitroreductase) -> Mixed, incl. AAA domain, and Uracil-DNA glycosylase-like
Sde_0300 (Hypothetical protein); Sde_0301 (Hypothetical protein); Sde_0302 (NADPH-dependent FMN reductase); Sde_0303 (Hypothetical protein); Sde_2775 (Putative cyclase) -> Mixed, incl. Amine catabolic process, and Protein homooligomerization
Sde_0137 (Hypothetical protein); Sde_0141 (Hypothetical protein); Sde_0246 (MscS Mechanosensitive ion channel); Sde_2777 (Integrase, catalytic region); Sde_3471 (Conserved hypothetical protein); Sde_3472 (MscS Mechanosensitive ion channel) -> Mixed, incl. Mechanosensitive ion channel MscS, archaea/bacteria type, and Integrase, catalytic core
Sde_2792 (Serine/threonine protein kinase); Sde_2793 (Hypothetical protein); Sde_2794 (Hypothetical protein); Sde_3950 (Conserved hypothetical protein); Sde_3951 (Hypothetical protein); Sde_3952 (Nitroreductase) -> Mixed, incl. Nitroreductase, and Serine/threonine-protein kinase
Sde_1404 (Conserved hypothetical protein); Sde_1727 (Flavin reductase-like, FMN-binding); Sde_1729 (Conserved hypothetical protein); Sde_1730 (1-aminocyclopropane-1-carboxylate deaminase); Sde_1731 (Cyclic nucleotide-binding); Sde_3501 (Endoribonuclease L-PSP); Sde_3544 (Homoprotocatechuate degradation transcriptional regulator HpaR); Sde_3545 (Conserved hypothetical protein); Sde_3546 (Conserved hypothetical protein); Sde_3547 (Conserved hypothetical protein); Sde_3692 (Hypothetical protein); Sde_3698 (YjgF-like protein) -> Mixed, incl. RutC-like superfamily, and 1-aminocyclopropane-1-carboxylate deaminase/D-cysteine desulfhydrase
Sde_1727 (Flavin reductase-like, FMN-binding); Sde_1729 (Conserved hypothetical protein); Sde_1730 (1-aminocyclopropane-1-carboxylate deaminase); Sde_1731 (Cyclic nucleotide-binding); Sde_3501 (Endoribonuclease L-PSP); Sde_3698 (YjgF-like protein) -> Mixed, incl. RutC-like superfamily, and 1-aminocyclopropane-1-carboxylate deaminase/D-cysteine desulfhydrase
Sde_0090 (Alkyl hydroperoxide reductase/ Thiol specific antioxidant/ Mal allerge); Sde_0092 (HipA-like protein); Sde_0093 (Helix-turn-helix type 3); Sde_0094 (Hypothetical protein); Sde_0095 (Sigma-70 region 4); Sde_0096 (Conserved hypothetical protein); Sde_0097 (Hypothetical protein); Sde_0098 (Conserved hypothetical protein); Sde_0099 (Hypothetical protein); Sde_0247 (Hypothetical protein); Sde_0248 (Methyltransferase type 11); Sde_0249 (Sigma-70 region 2); Sde_0250 (Hypothetical protein); Sde_0251 (Hypothetical protein); Sde_0252 (Hypothetical protein); Sde_0295 (Hypothetical protein); Sde_0296 (Hypothetical protein); Sde_0297 (Sigma-70 region 2); Sde_0298 (Hypothetical protein); Sde_0299 (Peptidase S8 and S53, subtilisin, kexin, sedolisin); Sde_0799 (Sigma-70 region 2); Sde_2361 (Conserved hypothetical protein); Sde_2362 (Conserved hypothetical protein); Sde_2363 (Protein of unknown function DUF1244); Sde_2365 (Sigma-70 region 4); Sde_2366 (Hypothetical protein); Sde_2367 (Hypothetical protein); Sde_2368 (Hypothetical protein); Sde_2369 (Hypothetical protein); Sde_2406 (Hypothetical protein); Sde_2407 (Sigma-70 region 2); Sde_2408 (Hypothetical protein); Sde_2409 (Transcriptional regulator, AraC family); Sde_2410 (Hypothetical protein); Sde_3893 (Hypothetical protein); Sde_3894 (Hypothetical protein); Sde_3895 (Sigma-70 region 2); Sde_3896 (Hypothetical protein); Sde_3897 (Hypothetical protein); Sde_3898 (Hypothetical protein) -> Mixed, incl. RNA polymerase sigma-70 like, and Protein of unknown function DUF4252
Sde_0247 (Hypothetical protein); Sde_0248 (Methyltransferase type 11); Sde_0249 (Sigma-70 region 2); Sde_0250 (Hypothetical protein); Sde_0251 (Hypothetical protein); Sde_0252 (Hypothetical protein); Sde_0295 (Hypothetical protein); Sde_0296 (Hypothetical protein); Sde_0297 (Sigma-70 region 2); Sde_0298 (Hypothetical protein); Sde_0299 (Peptidase S8 and S53, subtilisin, kexin, sedolisin); Sde_0799 (Sigma-70 region 2); Sde_2361 (Conserved hypothetical protein); Sde_2362 (Conserved hypothetical protein); Sde_2363 (Protein of unknown function DUF1244); Sde_2365 (Sigma-70 region 4); Sde_2366 (Hypothetical protein); Sde_2367 (Hypothetical protein); Sde_2368 (Hypothetical protein); Sde_2369 (Hypothetical protein); Sde_2406 (Hypothetical protein); Sde_2407 (Sigma-70 region 2); Sde_2408 (Hypothetical protein); Sde_2409 (Transcriptional regulator, AraC family); Sde_2410 (Hypothetical protein); Sde_3893 (Hypothetical protein); Sde_3894 (Hypothetical protein); Sde_3895 (Sigma-70 region 2); Sde_3896 (Hypothetical protein); Sde_3897 (Hypothetical protein); Sde_3898 (Hypothetical protein) -> Mixed, incl. RNA polymerase sigma-70 like, and Protein of unknown function DUF4252
Sde_0247 (Hypothetical protein); Sde_0248 (Methyltransferase type 11); Sde_0249 (Sigma-70 region 2); Sde_0250 (Hypothetical protein); Sde_0251 (Hypothetical protein); Sde_0252 (Hypothetical protein); Sde_0295 (Hypothetical protein); Sde_0296 (Hypothetical protein); Sde_0297 (Sigma-70 region 2); Sde_0298 (Hypothetical protein); Sde_0299 (Peptidase S8 and S53, subtilisin, kexin, sedolisin); Sde_0799 (Sigma-70 region 2); Sde_3893 (Hypothetical protein); Sde_3894 (Hypothetical protein); Sde_3895 (Sigma-70 region 2); Sde_3896 (Hypothetical protein); Sde_3897 (Hypothetical protein); Sde_3898 (Hypothetical protein) -> Mixed, incl. Protein of unknown function DUF4252, and RNA polymerase sigma-70 like
Sde_0247 (Hypothetical protein); Sde_0248 (Methyltransferase type 11); Sde_0249 (Sigma-70 region 2); Sde_0250 (Hypothetical protein); Sde_0251 (Hypothetical protein); Sde_0252 (Hypothetical protein); Sde_0295 (Hypothetical protein); Sde_0296 (Hypothetical protein); Sde_0297 (Sigma-70 region 2); Sde_0298 (Hypothetical protein); Sde_0299 (Peptidase S8 and S53, subtilisin, kexin, sedolisin); Sde_0799 (Sigma-70 region 2) -> Mixed, incl. RNA polymerase sigma-70 like, and Subtilase family
Sde_0249 (Sigma-70 region 2); Sde_0250 (Hypothetical protein); Sde_0251 (Hypothetical protein); Sde_0252 (Hypothetical protein); Sde_0799 (Sigma-70 region 2) -> RNA polymerase sigma-70 like, and Negative regulation of RNA metabolic process
Sde_0295 (Hypothetical protein); Sde_0296 (Hypothetical protein); Sde_0297 (Sigma-70 region 2); Sde_0298 (Hypothetical protein); Sde_0299 (Peptidase S8 and S53, subtilisin, kexin, sedolisin) -> Mixed, incl. Subtilase family, and Sigma-70, region 4
Sde_3894 (Hypothetical protein); Sde_3895 (Sigma-70 region 2); Sde_3896 (Hypothetical protein); Sde_3897 (Hypothetical protein); Sde_3898 (Hypothetical protein) -> Protein of unknown function DUF4252, and Sigma-70, region 4
Sde_2361 (Conserved hypothetical protein); Sde_2362 (Conserved hypothetical protein); Sde_2363 (Protein of unknown function DUF1244); Sde_2365 (Sigma-70 region 4); Sde_2366 (Hypothetical protein); Sde_2367 (Hypothetical protein); Sde_2368 (Hypothetical protein); Sde_2369 (Hypothetical protein); Sde_2406 (Hypothetical protein); Sde_2407 (Sigma-70 region 2); Sde_2408 (Hypothetical protein); Sde_2409 (Transcriptional regulator, AraC family); Sde_2410 (Hypothetical protein) -> Mixed, incl. RNA polymerase sigma-70 like, and Outer membrane protein beta-barrel domain
Sde_2365 (Sigma-70 region 4); Sde_2366 (Hypothetical protein); Sde_2367 (Hypothetical protein); Sde_2368 (Hypothetical protein); Sde_2369 (Hypothetical protein) -> Mixed, incl. Outer membrane protein beta-barrel domain, and Transcription regulator LuxR, C-terminal
Sde_2406 (Hypothetical protein); Sde_2407 (Sigma-70 region 2); Sde_2408 (Hypothetical protein); Sde_2409 (Transcriptional regulator, AraC family); Sde_2410 (Hypothetical protein) -> Mixed, incl. Sigma-70, region 4, and Transcription regulator HTH, AraC- type
Sde_0094 (Hypothetical protein); Sde_0095 (Sigma-70 region 4); Sde_0096 (Conserved hypothetical protein); Sde_0097 (Hypothetical protein); Sde_0098 (Conserved hypothetical protein); Sde_0099 (Hypothetical protein) -> Sigma-70, region 4, and Coiled coil
Sde_0729 (Deoxyribodipyrimidine photo-lyase type I); Sde_0730 (Hypothetical protein); Sde_1518 (RNA binding S1); Sde_1519 (Hypothetical protein); Sde_1777 (Glutaredoxin 2); Sde_2035 (Conserved hypothetical protein); Sde_2036 (OmpA-like transmembrane region); Sde_2037 (HAD-superfamily hydrolase subfamily IA, variant 3); Sde_2038 (SAM-dependent methyltransferase); Sde_2464 (Hypothetical protein); Sde_2465 (Conserved hypothetical protein); Sde_2466 (Cyclopropane-fatty-acyl-phospholipid synthase); Sde_2467 (Protein of unknown function DUF1365); Sde_2468 (Amine oxidase); Sde_2469 (Short-chain dehydrogenase/reductase SDR); Sde_2470 (Protein of unknown function DUF1486); Sde_2471 (Sigma-70 region 2); Sde_2472 (Anti-sigma factor ChrR, putative); Sde_2713 (Protein of unknown function DUF523); Sde_2714 (Hypothetical protein); Sde_2715 (Uncharacterized phage-associated protein-like protein); Sde_2838 (Lipoprotein, putative); Sde_3884 (Chromate transporter); Sde_3885 (Regulatory protein, TetR); Sde_3886 (ABC-1); Sde_3925 (Conserved hypothetical protein) -> Mostly uncharacterized, incl. Response to UV, and Phospholipid methyltransferase
Sde_0729 (Deoxyribodipyrimidine photo-lyase type I); Sde_0730 (Hypothetical protein); Sde_1777 (Glutaredoxin 2); Sde_2035 (Conserved hypothetical protein); Sde_2036 (OmpA-like transmembrane region); Sde_2037 (HAD-superfamily hydrolase subfamily IA, variant 3); Sde_2038 (SAM-dependent methyltransferase); Sde_2464 (Hypothetical protein); Sde_2465 (Conserved hypothetical protein); Sde_2466 (Cyclopropane-fatty-acyl-phospholipid synthase); Sde_2467 (Protein of unknown function DUF1365); Sde_2468 (Amine oxidase); Sde_2469 (Short-chain dehydrogenase/reductase SDR); Sde_2470 (Protein of unknown function DUF1486); Sde_2471 (Sigma-70 region 2); Sde_2472 (Anti-sigma factor ChrR, putative); Sde_2713 (Protein of unknown function DUF523); Sde_2714 (Hypothetical protein); Sde_2715 (Uncharacterized phage-associated protein-like protein); Sde_2838 (Lipoprotein, putative); Sde_3925 (Conserved hypothetical protein) -> Mostly uncharacterized, incl. Response to UV, and Phospholipid methyltransferase
Sde_0729 (Deoxyribodipyrimidine photo-lyase type I); Sde_0730 (Hypothetical protein); Sde_2464 (Hypothetical protein); Sde_2465 (Conserved hypothetical protein); Sde_2466 (Cyclopropane-fatty-acyl-phospholipid synthase); Sde_2467 (Protein of unknown function DUF1365); Sde_2468 (Amine oxidase); Sde_2469 (Short-chain dehydrogenase/reductase SDR); Sde_2470 (Protein of unknown function DUF1486); Sde_2471 (Sigma-70 region 2); Sde_2472 (Anti-sigma factor ChrR, putative); Sde_2713 (Protein of unknown function DUF523); Sde_2714 (Hypothetical protein); Sde_2715 (Uncharacterized phage-associated protein-like protein); Sde_2838 (Lipoprotein, putative) -> Mostly uncharacterized, incl. Response to UV, and SnoaL-like domain
Sde_2464 (Hypothetical protein); Sde_2465 (Conserved hypothetical protein); Sde_2466 (Cyclopropane-fatty-acyl-phospholipid synthase); Sde_2467 (Protein of unknown function DUF1365); Sde_2468 (Amine oxidase); Sde_2469 (Short-chain dehydrogenase/reductase SDR); Sde_2470 (Protein of unknown function DUF1486); Sde_2471 (Sigma-70 region 2); Sde_2472 (Anti-sigma factor ChrR, putative); Sde_2838 (Lipoprotein, putative) -> Mixed, incl. SnoaL-like domain, and Glutathione biosynthetic process
Sde_2466 (Cyclopropane-fatty-acyl-phospholipid synthase); Sde_2467 (Protein of unknown function DUF1365); Sde_2468 (Amine oxidase); Sde_2469 (Short-chain dehydrogenase/reductase SDR); Sde_2470 (Protein of unknown function DUF1486) -> Mixed, incl. SnoaL-like domain, and Methyltransferase domain
dnaN (DNA polymerase III, beta subunit); Sde_0066 (Ribonuclease H); dnaG (Histidine kinase); Sde_0996 (Single-strand binding protein); dnaE2 (DNA polymerase III, alpha subunit); Sde_1029 (Hypothetical protein); Sde_1030 (Hypothetical protein); Sde_1060 (Primary replicative DNA helicase); Sde_1106 (DNA polymerase III, alpha subunit); dnaX (DNA polymerase III, gamma subunit / DNA polymerase III, tau subunit); Sde_1371 (DNA polymerase III chi subunit, HolC); Sde_1652 (DNA polymerase III, delta prime subunit); topA (DNA topoisomerase); dnaQ (DNA polymerase III, epsilon subunit); priA (Transcription elongation factor GreA / replication restart DNA helicas); Sde_3310 (DNA polymerase III, delta subunit); Sde_3411 (DNA polymerase III, epsilon subunit) -> DNA replication, and Helix-hairpin-helix motif
Sde_1777 (Glutaredoxin 2); Sde_2035 (Conserved hypothetical protein); Sde_2036 (OmpA-like transmembrane region); Sde_2037 (HAD-superfamily hydrolase subfamily IA, variant 3); Sde_2038 (SAM-dependent methyltransferase); Sde_3925 (Conserved hypothetical protein) -> Mixed, incl. Phospholipid methyltransferase, and Methyltransferase domain
dnaN (DNA polymerase III, beta subunit); dnaE2 (DNA polymerase III, alpha subunit); Sde_1029 (Hypothetical protein); Sde_1030 (Hypothetical protein); Sde_1106 (DNA polymerase III, alpha subunit); dnaX (DNA polymerase III, gamma subunit / DNA polymerase III, tau subunit); Sde_1371 (DNA polymerase III chi subunit, HolC); Sde_1652 (DNA polymerase III, delta prime subunit); dnaQ (DNA polymerase III, epsilon subunit); Sde_3310 (DNA polymerase III, delta subunit); Sde_3411 (DNA polymerase III, epsilon subunit) -> DNA polymerase activity
Sde_1518 (RNA binding S1); Sde_1519 (Hypothetical protein); Sde_3884 (Chromate transporter); Sde_3885 (Regulatory protein, TetR); Sde_3886 (ABC-1) -> Mixed, incl. ABC1 atypical kinase-like domain, and DNA-binding HTH domain, TetR-type, conserved site
Sde_0109 (Conserved hypothetical protein); Sde_0110 (Conserved hypothetical protein); ISSde1A (Protein of unknown function DUF1568); Sde_0118 (Hypothetical protein); Sde_0119 (OmpA-like transmembrane region); Sde_0121 (Hypothetical protein); Sde_0122 (Von Willebrand factor, type A); Sde_0123 (Peptidase C60, sortase A and B); Sde_0124 (Short-chain dehydrogenase/reductase SDR); Sde_0125 (Mg2+ transporter protein, CorA-like protein); Sde_0126 (23S rRNA (uracil-5-)-methyltransferase RumA); Sde_0281 (Protein of unknown function DUF1568); Sde_0333 (Protein of unknown function DUF1568); Sde_0607 (Protein of unknown function DUF1568); Sde_0715 (Nucleotide-binding protein containing TIR -like protein domain-like pr); Sde_1015 (ATP-binding region, ATPase-like protein); Sde_1016 (Response regulator receiver); Sde_1820 (Hypothetical protein); Sde_1821 (Conserved hypothetical protein); Sde_1822 (Histidine kinase); Sde_3013 (Hypothetical protein); Sde_3014 (Hypothetical protein); Sde_3015 (Hypothetical protein); Sde_3016 (Hypothetical protein); Sde_3017 (Protein of unknown function DUF1568); Sde_3073 (CheW protein); Sde_3074 (CheW protein); Sde_3465 (Protein of unknown function DUF1568) -> Mixed, incl. Transposase IS200-like, and VIT domain
Sde_0118 (Hypothetical protein); Sde_0119 (OmpA-like transmembrane region); Sde_0121 (Hypothetical protein); Sde_0122 (Von Willebrand factor, type A); Sde_0123 (Peptidase C60, sortase A and B); Sde_0124 (Short-chain dehydrogenase/reductase SDR); Sde_0125 (Mg2+ transporter protein, CorA-like protein); Sde_0126 (23S rRNA (uracil-5-)-methyltransferase RumA); Sde_0281 (Protein of unknown function DUF1568); Sde_0333 (Protein of unknown function DUF1568); Sde_0607 (Protein of unknown function DUF1568); Sde_0715 (Nucleotide-binding protein containing TIR -like protein domain-like pr); Sde_1015 (ATP-binding region, ATPase-like protein); Sde_1016 (Response regulator receiver); Sde_1820 (Hypothetical protein); Sde_1821 (Conserved hypothetical protein); Sde_1822 (Histidine kinase); Sde_3073 (CheW protein); Sde_3074 (CheW protein); Sde_3465 (Protein of unknown function DUF1568) -> Mixed, incl. Transposase IS200-like, and VIT domain
Sde_0118 (Hypothetical protein); Sde_0119 (OmpA-like transmembrane region); Sde_0121 (Hypothetical protein); Sde_0122 (Von Willebrand factor, type A); Sde_0123 (Peptidase C60, sortase A and B); Sde_0124 (Short-chain dehydrogenase/reductase SDR); Sde_0125 (Mg2+ transporter protein, CorA-like protein); Sde_0126 (23S rRNA (uracil-5-)-methyltransferase RumA); Sde_0281 (Protein of unknown function DUF1568); Sde_0333 (Protein of unknown function DUF1568); Sde_0607 (Protein of unknown function DUF1568); Sde_0715 (Nucleotide-binding protein containing TIR -like protein domain-like pr); Sde_1015 (ATP-binding region, ATPase-like protein); Sde_1016 (Response regulator receiver); Sde_3465 (Protein of unknown function DUF1568) -> Mixed, incl. Transposase IS200-like, and VIT domain
Sde_0122 (Von Willebrand factor, type A); Sde_0123 (Peptidase C60, sortase A and B); Sde_0333 (Protein of unknown function DUF1568); Sde_1015 (ATP-binding region, ATPase-like protein); Sde_1016 (Response regulator receiver) -> Mixed, incl. VIT domain, and Transposase IS200-like
Sde_0118 (Hypothetical protein); Sde_0119 (OmpA-like transmembrane region); Sde_0121 (Hypothetical protein); Sde_0124 (Short-chain dehydrogenase/reductase SDR); Sde_0125 (Mg2+ transporter protein, CorA-like protein); Sde_0126 (23S rRNA (uracil-5-)-methyltransferase RumA) -> Mixed, incl. Zinc ion transmembrane transport, and tRNA (Uracil-5-)-methyltransferase
dnaN (DNA polymerase III, beta subunit); dnaX (DNA polymerase III, gamma subunit / DNA polymerase III, tau subunit); Sde_1371 (DNA polymerase III chi subunit, HolC); Sde_1652 (DNA polymerase III, delta prime subunit); Sde_3310 (DNA polymerase III, delta subunit) -> DNA polymerase III complex
Sde_3013 (Hypothetical protein); Sde_3014 (Hypothetical protein); Sde_3015 (Hypothetical protein); Sde_3016 (Hypothetical protein); Sde_3017 (Protein of unknown function DUF1568) -> Mixed, incl. Transposase IS200-like
Sde_0425 (Integron integrase); Sde_0466 (Phage integrase); Sde_1085 (Protein of unknown function DUF159); Sde_1833 (ISGsu4, transposase); Sde_1835 (ISGsu4, transposase); Sde_1836 (Hypothetical protein); Sde_1837 (Hypothetical protein); Sde_1844 (Addiction module toxin, Txe/YoeB); Sde_1845 (Prevent-host-death protein); Sde_1846 (Hypothetical protein); Sde_1847 (Conserved hypothetical protein); Sde_2343 (Hypothetical protein); Sde_2344 (Hypothetical protein); Sde_2345 (Hypothetical protein); Sde_2346 (ISGsu4, transposase); Sde_2750 (Plasmid stabilization system); Sde_2751 (Prevent-host-death protein); Sde_2848 (Histidine kinase); Sde_3062 (ErfK/YbiS/YcfS/YnhG family protein); Sde_3063 (Alcohol dehydrogenase, zinc-binding); Sde_3064 (Hypothetical protein); Sde_3066 (Hypothetical protein); Sde_3067 (Hypothetical protein); Sde_3076 (Hypothetical protein); Sde_3077 (ISGsu4, transposase); Sde_3362 (Conserved hypothetical protein); Sde_3363 (Diguanylate cyclase/phosphodiesterase); Sde_3461 (Hypothetical protein); Sde_3462 (ISGsu4, transposase); Sde_3711 (DEAD/DEAH box helicase-like protein); Sde_3712 (Conserved hypothetical protein); Sde_3713 (Lipoprotein, putative); Sde_3714 (Pseudouridine synthase, Rsu); Sde_3715 (Conserved hypothetical protein); Sde_3855 (ISGsu4, transposase) -> Mixed, incl. Transposase sub-family, and YefM-like superfamily
Sde_0425 (Integron integrase); Sde_0466 (Phage integrase); Sde_1085 (Protein of unknown function DUF159); Sde_1833 (ISGsu4, transposase); Sde_1835 (ISGsu4, transposase); Sde_1836 (Hypothetical protein); Sde_1837 (Hypothetical protein); Sde_2848 (Histidine kinase); Sde_3062 (ErfK/YbiS/YcfS/YnhG family protein); Sde_3063 (Alcohol dehydrogenase, zinc-binding); Sde_3064 (Hypothetical protein); Sde_3066 (Hypothetical protein); Sde_3067 (Hypothetical protein); Sde_3076 (Hypothetical protein); Sde_3077 (ISGsu4, transposase); Sde_3461 (Hypothetical protein); Sde_3462 (ISGsu4, transposase); Sde_3711 (DEAD/DEAH box helicase-like protein); Sde_3712 (Conserved hypothetical protein); Sde_3713 (Lipoprotein, putative); Sde_3714 (Pseudouridine synthase, Rsu); Sde_3715 (Conserved hypothetical protein); Sde_3855 (ISGsu4, transposase) -> Mixed, incl. Transposase sub-family, and Integrase, SAM-like, N-terminal
Sde_0425 (Integron integrase); Sde_0466 (Phage integrase); Sde_1085 (Protein of unknown function DUF159); Sde_1833 (ISGsu4, transposase); Sde_2848 (Histidine kinase); Sde_3076 (Hypothetical protein); Sde_3077 (ISGsu4, transposase); Sde_3461 (Hypothetical protein); Sde_3462 (ISGsu4, transposase); Sde_3711 (DEAD/DEAH box helicase-like protein); Sde_3712 (Conserved hypothetical protein); Sde_3713 (Lipoprotein, putative); Sde_3714 (Pseudouridine synthase, Rsu); Sde_3715 (Conserved hypothetical protein); Sde_3855 (ISGsu4, transposase) -> Mixed, incl. Transposase sub-family, and Integrase, SAM-like, N-terminal
Sde_0425 (Integron integrase); Sde_0466 (Phage integrase); Sde_1085 (Protein of unknown function DUF159); Sde_1833 (ISGsu4, transposase); Sde_2848 (Histidine kinase); Sde_3855 (ISGsu4, transposase) -> Integrase, SAM-like, N-terminal, and Transposase, IS116/IS110/IS902
Sde_3711 (DEAD/DEAH box helicase-like protein); Sde_3712 (Conserved hypothetical protein); Sde_3713 (Lipoprotein, putative); Sde_3714 (Pseudouridine synthase, Rsu); Sde_3715 (Conserved hypothetical protein) -> Mixed, incl. Transglutaminase-like superfamily, and Pseudouridine synthase, RsuA/RluB/E/F
Sde_3062 (ErfK/YbiS/YcfS/YnhG family protein); Sde_3063 (Alcohol dehydrogenase, zinc-binding); Sde_3064 (Hypothetical protein); Sde_3066 (Hypothetical protein); Sde_3067 (Hypothetical protein) -> Mixed, incl. Tautomerase/MIF superfamily, and L,D-transpeptidase catalytic domain
